L-leucine biosynthesis in Oceanisphaera profunda

Class: Amino-acid biosynthesis. Proteins placed by automatic annotation (unreviewed entries).

Sub-pathway: L-leucine from 3-methyl-2-oxobutanoate
Step 1 of 4: 2-isopropylmalate synthase (EC 2.3.3.13). Genes: leuA (CBP31_03065, A0A1Y0D2H6), leuA (CBP31_05525, A0A1Y0D4X8)
  3-methyl-2-oxobutanoate + acetyl-CoA + H2O = (2S)-2-isopropylmalate + CoA + H(+) [RHEA:21524]
Step 2 of 4: 3-isopropylmalate dehydratase (EC 4.2.1.33). Genes: leuD (CBP31_05540, A0A1Y0D3P4), leuC (CBP31_05535, A0A1Y0D4M2)
  (2R,3S)-3-isopropylmalate = (2S)-2-isopropylmalate [RHEA:32287]
Step 3 of 4: 3-isopropylmalate dehydrogenase (EC 1.1.1.85). Genes: leuB (CBP31_05530, A0A1Y0D4N6)
  (2R,3S)-3-isopropylmalate + NAD(+) = 4-methyl-2-oxopentanoate + CO2 + NADH [RHEA:32271]
Step 4 of 4: branched-chain-amino-acid transaminase (EC 2.6.1.42). Genes: CBP31_07310 (A0A1Y0D5X8)
  L-valine + 2-oxoglutarate = 3-methyl-2-oxobutanoate + L-glutamate [RHEA:24813]
  L-isoleucine + 2-oxoglutarate = (S)-3-methyl-2-oxopentanoate + L-glutamate [RHEA:24801]
  L-leucine + 2-oxoglutarate = 4-methyl-2-oxopentanoate + L-glutamate [RHEA:18321]
